Organism: Chenopodium quinoa
Source: MapMan bin assignment (MapMan store resource 546)

Genes assigned to this bin (2):
- aur62017321-ra
- aur62008021-ra

MapMan bin: Lipid metabolism > fatty acid metabolism > endoplasmic reticulum-localized fatty acid elongase (FAE) system > fatty acid elongation complex > condensing enzyme activities > condensing enzyme (ELO)
Identifier: 5.1.6.1.1.2
Parent bin: Lipid metabolism > fatty acid metabolism > endoplasmic reticulum-localized fatty acid elongase (FAE) system > fatty acid elongation complex > condensing enzyme activities
